RNA processing > organelle machinery > RNA modification > C-to-U RNA editing > PPR-type RNA editing factor activities > RNA editing factor (DOT4)
Daucus carota, MapMan bin assignment (PLAZA 5.0)

Identifier: 16.11.3.3.4.59
Parent bin: RNA processing > organelle machinery > RNA modification > C-to-U RNA editing > PPR-type RNA editing factor activities

Genes assigned to this bin (1):
- DCAR_005200
